Pathway: Selenocompound metabolism - Rhodococcus koreensis
KEGG pathway rko00450
Organism: Rhodococcus koreensis (Prokaryotes > Bacteria > Actinomycetota > Rhodococcus)
Derived from the reference map by orthology, which does not show that the pathway is active here.
Class: Metabolism > Metabolism of other amino acids

[Reactions]
L-Selenocysteine => L-Alanine + Hydrogen selenide. L-Selenocysteine + Reduced acceptor <=> Hydrogen selenide + L-Alanine + Acceptor (R03599, EC 4.4.1.16). Catalysed by cysteine desulfurase / selenocysteine lyase: JWS14_03460, JWS14_37675.
Selenate => Adenylyl selenate. ATP + Selenate <=> Diphosphate + Adenylyl selenate (R04929, EC 2.7.7.4). Catalysed by bifunctional enzyme CysN/CysC: cysC (JWS14_06555), cysC (JWS14_07800); sulfate adenylyltransferase subunit 1: JWS14_06495; sulfate adenylyltransferase subunit 2: JWS14_06490, cysD (JWS14_06550), cysD (JWS14_07805).
Se-Methyl-L-selenocysteine => Methaneselenol. Se-Methyl-L-selenocysteine + H2O <=> Pyruvate + Ammonia + Methaneselenol (R09366, EC 4.4.1.1). Catalysed by cystathionine gamma-lyase: JWS14_35275.
L-Selenocysteine => L-Selenocystathionine. O-Phosphorylhomoserine + L-Selenocysteine <=> L-Selenocystathionine + Orthophosphate (R04944, EC 2.5.1.48). Catalysed by cystathionine gamma-synthase: JWS14_31955.
Selenohomocysteine => L-Selenomethionine. Selenohomocysteine + 5-Methyltetrahydropteroyltri-L-glutamate <=> L-Selenomethionine + Tetrahydropteroyltri-L-glutamate (R09365, EC 2.1.1.13, 2.1.1.14). Catalysed by 5-methyltetrahydrofolate--homocysteine methyltransferase: metH (JWS14_04505); 5-methyltetrahydropteroyltriglutamate--homocysteine methyltransferase: metE (JWS14_11080), metE (JWS14_17610).
L-Selenomethionine => Methaneselenol. L-Selenomethionine + H2O <=> Methaneselenol + Ammonia + 2-Oxobutanoate (R04770, EC 4.4.1.1). Catalysed by cystathionine gamma-lyase: JWS14_35275.
L-Selenomethionine => Selenomethionyl-tRNA(Met). ATP + L-Selenomethionine + tRNA(Met) <=> AMP + Diphosphate + Selenomethionyl-tRNA(Met) (R04773, EC 6.1.1.10). Catalysed by methionyl-tRNA synthetase: JWS14_31000, JWS14_40460.
L-Selenocysteine => L-Selenocystathionine. O-Succinyl-L-homoserine + L-Selenocysteine <=> L-Selenocystathionine + Succinate (R04946, EC 2.5.1.48). Catalysed by cystathionine gamma-synthase: JWS14_31955.
Selenate => Selenite. Selenite + H2O + Ferricytochrome c <=> Selenate + Ferrocytochrome c (R07229, EC 1.97.1.9). Catalysed by putative selenate reductase molybdopterin-binding subunit: JWS14_24345, JWS14_27635.
Selenite => Hydrogen selenide. Hydrogen selenide + 3 NADP+ + 3 H2O <=> Selenite + 3 NADPH + 5 H+ (R03596, EC 1.8.1.9). Catalysed by thioredoxin reductase (NADPH): trxB (JWS14_19740), JWS14_21940.
Methylselenic acid => Methaneselenol. 2 NADPH + 2 H+ + Methylselenic acid <=> 2 NADP+ + 2 H2O + Methaneselenol (R09372, EC 1.8.1.9). Catalysed by thioredoxin reductase (NADPH): trxB, JWS14_21940.
